One subsystem of Gut microbiome atlas model msp_0009, a genome-scale metabolic model of [Clostridium] bolteae (metagenomic species pangenome msp_0009): 19 reactions.
The model file names no subsystems; reactions are grouped by the subsystem or pathway that their identifiers have in BiGG, VMH, KEGG or MetaCyc, so a group may be only a fragment of its pathway.

reaction | equation | compartment | EC | gene rule | PMID
L-Serine hydro-lyase (adding indoleglycerol-phosphate) | L-Serine + indol -> H2O + L-Tryptophan | cytosol | 4.2.1.20 | - | -
L-Arogenate hydro-lyase (decarboxylating) | H+ + Pretyrosine -> H2O + CO2 + L-Phenylalanine | cytosol | 4.2.1.51, 4.2.1.91 | - | -
Phosphoenolpyruvate:D-erythrose-4-phosphate | H2O + Phosphoenolpyruvate + D-Erythrose4-phosphate -> Phosphate + H+ + DAHP | cytosol | 2.5.1.54, 4.1.2.15 | - | -
2-Dehydro-3-deoxy-D-arabino-heptonate 7-phosphate phosphate-lyase | DAHP -> Phosphate + H+ + 5-Dehydroquinate | cytosol | 4.2.3.4, 4.6.1.3 | - | -
3-Dehydroquinate hydro-lyase | 5-Dehydroquinate -> H2O + 3-Dehydroshikimate | cytosol | 4.2.1.10 | - | -
3-Dehydroshikimate hydro-lyase | 3-Dehydroshikimate -> H2O + Protocatechuate | cytosol | 4.2.1.- | - | -
Shikimate:NADP+ 5-oxidoreductase | NADP + Shikimate <-> NADPH + H+ + 3-Dehydroshikimate | cytosol | 1.1.1.25, 1.1.1.282 | - | -
(1S,2R)-1-C-(indol-3-yl)glycerol 3-phosphate | Glyceraldehyde3-phosphate + indol -> Indoleglycerol phosphate | cytosol | 4.1.2.8, 4.2.1.20 | - | -
ATP:shikimate 3-phosphotransferase | ATP + Shikimate -> ADP + 3-phosphoshikimate | cytosol | 2.7.1.71 | - | -
Phosphoenolpyruvate:3-phosphoshikimate | Phosphoenolpyruvate + 3-phosphoshikimate <-> Phosphate + H+ + 5-O--1-Carboxyvinyl-3-phosphoshikimate | cytosol | 2.5.1.19 | - | -
5-O-(1-Carboxyvinyl)-3-phosphoshikimate phosphate-lyase | 5-O--1-Carboxyvinyl-3-phosphoshikimate -> Phosphate + H+ + Chorismate | cytosol | 4.2.3.5 | - | -
Chorismate pyruvate-lyase (amino-accepting) | NH3 + Chorismate -> H2O + Pyruvate + H+ + Anthranilate | cytosol | 4.1.3.27 | - | -
N-(5-Phospho-D-ribosyl)anthranilate:pyrophosphate | Anthranilate + PRPP -> PPi + N-5-phosphoribosyl-anthranilate | cytosol | 2.4.2.18 | - | -
N-(5-Phospho-beta-D-ribosyl)anthranilate ketol-isomerase | N-5-phosphoribosyl-anthranilate <-> 1-(2-carboxyphenylamino)-1-deoxyribulose 5-phosphate | cytosol | 5.3.1.24 | - | -
1-(2-Carboxyphenylamino)-1-deoxy-D-ribulose-5-phosphate | H+ + 1-(2-carboxyphenylamino)-1-deoxyribulose 5-phosphate -> H2O + CO2 + Indoleglycerol phosphate | cytosol | 4.1.1.48 | - | -
Chorismate pyruvate-lyase (amino-accepting) | L-Glutamine + Chorismate -> Pyruvate + L-Glutamate + H+ + Anthranilate | cytosol | 4.1.3.27 | - | -
Chorismate pyruvatemutase | Chorismate -> Prephenate | cytosol | 5.4.99.5 | - | -
Prephenate hydro-lyase (decarboxylating) | H+ + Prephenate -> H2O + CO2 + Phenylpyruvate | cytosol | 4.2.1.51, 4.2.1.91 | - | -
Prephenate:NAD+ oxidoreductase(decarboxylating) | NAD + Prephenate -> NADH + CO2 + p-hydroxyphenylpyruvate | cytosol | 1.3.1.12, 1.3.1.43, 1.3.1.52 | - | -

Subsystem: Phenylalanine, tyrosine and tryptophan biosynthesis